spermine and spermidine degradation II

Organism: Zea mays
Source: MaizeCyc Gramene table (computationally predicted pathway/genome database)

Steps:
1. spermine + dioxygen + H2O => N-(3-aminopropyl)-4-aminobutanal + propane-1,3-diamine + hydrogen peroxide (EC 1.5.3.11; RXN-6421)
   enzyme: Spermine oxidase, encoded by GBWI-49451, GBWI-76440, GBWI-77733, GBWI-49171, GBWI-62036, GBWI-61888, GBWI-50788, GBWI-78045, GBWI-84123, GBWI-68373
2. N-(3-aminopropyl)-4-aminobutanal => 1-(3-aminopropyl)-pyrrolinium + H2O (RXN-6424; spontaneous)
3. 1-(3-aminopropyl)-pyrrolinium => H+ + 1,5-diazabicyclononane (RXN-6425; spontaneous)
4. spermidine + dioxygen + H2O => propane-1,3-diamine + 4-aminobutanal + hydrogen peroxide (EC 1.5.3.14; RXN-10747)
   enzyme: Spermine oxidase, encoded by GBWI-49451, GBWI-76440, GBWI-77733, GBWI-49171, GBWI-62036, GBWI-61888, GBWI-50788, GBWI-78045, GBWI-84123, GBWI-68373
5. 4-aminobutanal <=> 1-pyrroline + H2O (EC 2.6.1.82; RXN-6423; spontaneous)

Genes (10): GBWI-49451, GBWI-76440, GBWI-77733, GBWI-49171, GBWI-62036, GBWI-61888, GBWI-50788, GBWI-78045, GBWI-84123, GBWI-68373

Identifier: PWY-6440
Synonyms: polyamine degradation II
Pathway class: Spermine and Spermidine Degradation
Linked pathways: propane-1,3-diamine -> β-alanine biosynthesis I
Expected taxonomic range: Viridiplantae
Expected taxonomic range: Viridiplantae
References: PMID 1366693, 15064377, 16406305, 18583528

Summary (from the reference record of this pathway):
General Background Polyamines are widespread in both prokaryotes and eukaryotes, with spermine, spermidine, and putrescine being the most abundant ones. Polyamines play important roles in cell growth and differentiation, in response to abiotic stress such as potassium deficiency, osmotic shock, drought and salt stress, and in plant-pathogen interactions. In plants, polyamines can be degraded via two routes, the so-called terminal catabolic pathway and the back-conversion pathway. In both cases, H2O2 was produced as a by-product. In the terminal catabolic pathway, plant apoplastic polyamine oxidases (PAOs) oxidize spermine and spermidine to 1,3-diaminopropane, H2O2 and the corresponding aminoaldehydes. These compounds cannot be converted directly to other polyamines. Therefore, this route is referred to as the terminal catabolic pathway [PMID 16406305]. In the back-conversion pathway, polyamines are interconverted. The peroxisome-localized PAOs oxidize spermine to spermidine, and then oxidize spermidine to putrescine [PMID 18583528]. Putrescine can be further degraded by putrescine oxidase (see putrescine degradation IV). About This Pathway The terminal catabolic pathway has only been found in monocots. PAOs involved in this route have been characterized in maize, barley, millet, and oat [PMID 1366693]. The association of these PAOs with cell walls suggested they could play specific roles in apoplastic processes such as cell wall maturation and lignification, wound healing, and cell wall reinforcement during pathogen invasion. 1,3-diaminopropane formed from either spermine or spermidine, is a precursor in β-alanine biosynthesis I.
